Organism: Geothermobacter ehrlichii. Proteins placed by automatic annotation (unreviewed entries).

Other members. Genes: EDC39_102147 (A0A5D3WKU4)

Pathway: pyrroloquinoline quinone biosynthesis (cofactor biosynthesis) in Geothermobacter ehrlichii.
